Malonyl-CoA biosynthesis in Candidatus Tokpelaia hoelldobleri

Class: Lipid metabolism. Proteins placed by automatic annotation (unreviewed entries).

Sub-pathway: malonyl-CoA from acetyl-CoA
Step 1 of 1: biotin carboxylase (EC 6.3.4.14). Genes: accC (BHV28_10910, A0A1U9JV95)
  N(6)-biotinyl-L-lysyl-[protein] + hydrogencarbonate + ATP = N(6)-carboxybiotinyl-L-lysyl-[protein] + ADP + phosphate + H(+) [RHEA:13501]
Step 1 of 1: acetyl-CoA carboxytransferase (EC 2.1.3.15). Genes: accA (BHV28_01540, A0A1U9JSP4), accD (BHV28_17090, A0A1U9JWW7)
  N(6)-carboxybiotinyl-L-lysyl-[protein] + acetyl-CoA = N(6)-biotinyl-L-lysyl-[protein] + malonyl-CoA [RHEA:54728]
